Non-phosphorylated Entner-Doudoroff pathway in Niveibacterium microcysteis HC41

Genome GCF_017161445.1 (Betaproteobacteria); 5 of 11 orthologous groups present.

- Gld, Glucose 1-dehydrogenase (COG2303; EC 1.1.5.9): JY500_RS16920 (WP_206253905.1, 541 aa)
- Gnl, Gluconolactonase (COG3386; EC 3.1.1.17): JY500_RS07790 (WP_206255875.1, 303 aa)
- GntF, Gluconate kinase (COG1070; EC 2.7.1.12): JY500_RS03795 (WP_206255110.1, 524 aa), JY500_RS09670 (WP_206256197.1, 488 aa)
- Gad, Gluconate dehydratase (COG4948; EC 4.2.1.39): JY500_RS07800 (WP_206255878.1, 382 aa)
- GckA, Glycerate 2-kinase (COG2379; EC 2.7.1.165): JY500_RS15840 (WP_206253764.1, 426 aa)
Not found in this genome: Gdh (COG1063), GntK (COG3265), CutA (COG1529), CutB (COG1319), CutC (COG2080), GarK (COG1929)
